Organism: Nocardioides lianchengensis. Proteins placed by automatic annotation (unreviewed entries).

Sub-pathway: L-leucine from 3-methyl-2-oxobutanoate
Step 1 of 4: 2-isopropylmalate synthase (EC 2.3.3.13). Genes: leuA (SAMN05421872_11033, A0A1G6WR58)
  3-methyl-2-oxobutanoate + acetyl-CoA + H2O = (2S)-2-isopropylmalate + CoA + H(+) [RHEA:21524]
Step 2 of 4: 3-isopropylmalate dehydratase (EC 4.2.1.33). Genes: leuC (SAMN05421872_103261, A0A1G6NHL0), leuD (SAMN05421872_103260, A0A1G6NJB5)
  (2R,3S)-3-isopropylmalate = (2S)-2-isopropylmalate [RHEA:32287]
Step 3 of 4: 3-isopropylmalate dehydrogenase (EC 1.1.1.85). Genes: leuB (SAMN05421872_103297, A0A1G6NL22)
  (2R,3S)-3-isopropylmalate + NAD(+) = 4-methyl-2-oxopentanoate + CO2 + NADH [RHEA:32271]
Step 4 of 4: branched-chain-amino-acid transaminase (EC 2.6.1.42). Genes: SAMN05421872_103296 (A0A1G6NMU0)
  L-valine + 2-oxoglutarate = 3-methyl-2-oxobutanoate + L-glutamate [RHEA:24813]
  L-leucine + 2-oxoglutarate = 4-methyl-2-oxopentanoate + L-glutamate [RHEA:18321]
  L-isoleucine + 2-oxoglutarate = (S)-3-methyl-2-oxopentanoate + L-glutamate [RHEA:24801]

Pathway: L-leucine biosynthesis (amino-acid biosynthesis) in Nocardioides lianchengensis.
